Organism: Vaccinium macrocarpon
Source: MapMan bin assignment (PLAZA 5.0)

Genes assigned to this bin (2):
- vmacro05957
- vmacro18344

MapMan bin: Protein translocation > mitochondrion > outer mitochondrion membrane TOM translocation system > component Tom20
Identifier: 23.2.1.5
Parent bin: Protein translocation > mitochondrion > outer mitochondrion membrane TOM translocation system
